A KEGG organism pathway
Organism: Corynebacterium uterequi (Prokaryotes > Bacteria > Actinomycetota > Corynebacterium)
Projected from a reference pathway through KEGG orthologs, so not all of it need apply to this organism.

## Reactions
Dolichyl phosphate D-mannose + [Protein]-L-serine => (Man)1 (Ser/Thr)1. Dolichyl phosphate D-mannose + [Protein]-L-serine <=> Dolichyl phosphate + G13027 (R07620, EC 2.4.1.109). Catalysed by dolichyl-phosphate-mannose-protein mannosyltransferase: pmt (CUTER_03515).

This pathway is Mannose type O-glycan biosynthesis - Corynebacterium uterequi.
KEGG pathway cut00515
Class: Metabolism > Glycan biosynthesis and metabolism

Biosynthesis of mammalian O-mannosyl glycans is initiated by the transfer of mannose from mannose-P-Dol to serine or threonine residue, followed by extensions with N-acetylglucosamine (GlcNAc) and galactose (Gal) to generate core M1, M2 and M3 glycans. Core M1 and M2 glycans can then be further attached by fucose residues, sialic acid terminals and sulfatded glucuroinc acid terminals. Core M3 glycan is involved in the synthesis of alpha-dystroglycan, a heavily glycosylated protein found in muscle and brain tissues. Core M3 glycan contains a tandem repeat of ribitol 5-phosphate (Rbo5P) and -alpha3-GlcA-beta3-Xyl- repeating structures. Defects of genes encoding core glycans and modified core M3 glycans are associated with various congenital diseases, such as muscular dystrophies caused by reduced O-mannosylation of alpha-dystroglycan in skeletal muscles.
